Organism: Drosophila melanogaster
Source: FlyCyc (gene list; steps from MetaCyc) (computationally predicted pathway/genome database)

Reaction steps:
1. dioxygen + L-cysteine => H+ + 3-sulfino-L-alanine (EC 1.13.11.20)
2. 3-sulfino-L-alanine + 2-oxoglutarate => L-glutamate + 3-sulfinyl-pyruvate (EC 2.6.1)
3. 3-sulfinyl-pyruvate + H2O => H+ + sulfite + pyruvate (EC 3.13.1; spontaneous)

Genes (3): Got1, Got2, Got2-RA

Pathway name: L-cysteine degradation I

Identifier: CYSTEINE-DEG-PWY
Synonyms: cysteine degradation I
Pathway class: L-cysteine Degradation
Part of: superpathway of L-methionine salvage and degradation
Linked pathways: pyruvate -> pyruvate decarboxylation to acetyl CoA I; L-cysteine -> L-cysteine biosynthesis III (from L-homocysteine); sulfite -> sulfite oxidation IV (sulfite oxidase)
Expected taxonomic range: Mammalia
